Organism: Terracoccus luteus. Proteins placed by automatic annotation (unreviewed entries).

Other members. Genes: DFJ68_0395 (A0A495XZ23)

Pathway: L-phenylalanine degradation (amino-acid degradation) in Terracoccus luteus.
